Pathway: Cationic antimicrobial peptide (CAMP) resistance - Rhodopseudomonas boonkerdii
KEGG pathway rbk01503
Organism: Rhodopseudomonas boonkerdii (Prokaryotes > Bacteria > Alphaproteobacteria > Rhodopseudomonas)
Derived from the reference map by orthology, which does not show that the pathway is active here.
Class: Human Diseases > Drug resistance: antimicrobial

Interactions and regulation (reference wiring, genes placed by orthology)
- E0H22_25200 [acrA] group (E0H22_25200 [acrA], E0H22_07600 [acrA], E0H22_15800 [acrA], E0H22_21020 [acrA]) binds E0H22_07605 [acrB] group (E0H22_07605 [acrB], E0H22_15795 [acrB], E0H22_21015 [acrB], E0H22_25195 [acrB]).
- The complex of E0H22_25200 [acrA] group + E0H22_07605 [acrB] group binds E0H22_09725 [tolC] group (E0H22_09725 [tolC], E0H22_13740 [tolC], E0H22_14305 [tolC], E0H22_15360 [tolC]).
- E0H22_12885 [lpxA] activates KDO2-lipid A.

Genes
- E0H22_15100: N-acetylmuramoyl-L-alanine amidase [K01448; EC 3.5.1.28]
- E0H22_08970: Do family serine endopeptidase [K04771; EC 3.4.21.107]
- E0H22_10800: Do family serine endopeptidase [K04771; EC 3.4.21.107]
- E0H22_25200: efflux RND transporter periplasmic adaptor subunit [K03585]
- E0H22_07600: efflux RND transporter periplasmic adaptor subunit [K03585]
- E0H22_15800: efflux RND transporter periplasmic adaptor subunit [K03585]
- E0H22_21020: efflux RND transporter periplasmic adaptor subunit [K03585]
- E0H22_07605: efflux RND transporter permease subunit [K18138]
- E0H22_15795: multidrug efflux RND transporter permease subunit [K18138]
- E0H22_21015: multidrug efflux RND transporter permease subunit [K18138]
- E0H22_25195: multidrug efflux RND transporter permease subunit [K18138]
- E0H22_09725: transporter [K12340]
- E0H22_13740: channel protein TolC [K12340]
- E0H22_14305: transporter [K12340]
- E0H22_15360: transporter [K12340]
- E0H22_12885: acyl-ACP--UDP-N-acetylglucosamine O-acyltransferase [K00677; EC 2.3.1.129]
